1-deoxy-D-xylulose 5-phosphate biosynthesis in Algoriphagus machipongonensis

Class: Metabolic intermediate biosynthesis. Proteins placed by automatic annotation (unreviewed entries).

Sub-pathway: 1-deoxy-D-xylulose 5-phosphate from D-glyceraldehyde 3-phosphate and pyruvate
Step 1 of 1: 1-deoxy-D-xylulose-5-phosphate synthase (EC 2.2.1.7). Genes: dxs (ALPR1_01045, A3HUG2)
  D-glyceraldehyde 3-phosphate + pyruvate + H(+) = 1-deoxy-D-xylulose 5-phosphate + CO2 [RHEA:12605]
